GDP-alpha-D-mannose biosynthesis in Perca flavescens

Class: Nucleotide-sugar biosynthesis. Proteins placed by automatic annotation (unreviewed entries).

Sub-pathway: alpha-D-mannose 1-phosphate from D-fructose 6-phosphate
Step 1 of 2: mannose-6-phosphate isomerase (EC 5.3.1.8). Genes: EPR50_G00090850 (A0A484D3N7)
  D-mannose 6-phosphate = D-fructose 6-phosphate [RHEA:12356]
Step 2 of 2: phosphomannomutase (EC 5.4.2.8). Genes: EPR50_G00154610 (A0A484CFU0), EPR50_G00021380 (A0A484DMI4)
  alpha-D-mannose 1-phosphate = D-mannose 6-phosphate [RHEA:11140]

Not placed at a step:
Other members. Genes: EPR50_G00045290 (A0A484DGA6)
